# Other glycan degradation - Devosia algicola
KEGG pathway dag00511
Organism: Devosia algicola (Prokaryotes > Bacteria > Alphaproteobacteria > Devosia)
Projected from a reference pathway through KEGG orthologs, so not all of it need apply to this organism.
Class: Metabolism > Glycan biosynthesis and metabolism

## Genes
  PSQ19_03585: beta-N-acetylhexosaminidase [K12373; EC 3.2.1.52]
  PSQ19_15430: glycoside hydrolase family 38 C-terminal domain-containing protein [K01191; EC 3.2.1.24]
  PSQ19_17605: glycosyl hydrolase-related protein [K01191; EC 3.2.1.24]
  PSQ19_00645: hypothetical protein [K01192; EC 3.2.1.25]
  PSQ19_05365: N(4)-(beta-N-acetylglucosaminyl)-L-asparaginase [K01444; EC 3.5.1.26]
